Glycogen biosynthesis in Hypsibius exemplaris

Class: Glycan biosynthesis. Proteins placed by automatic annotation (unreviewed entries).

Member: glycogen(starch) synthase (EC 2.4.1.11). Genes: BV898_08769 (A0A1W0WPQ5), BV898_04617 (A0A1W0X1R8)
  [(1->4)-alpha-D-glucosyl](n) + UDP-alpha-D-glucose = [(1->4)-alpha-D-glucosyl](n+1) + UDP + H(+) [RHEA:18549]
Member: UTP--glucose-1-phosphate uridylyltransferase (EC 2.7.7.9). Genes: BV898_07251 (A0A1W0WTU7)
  alpha-D-glucose 1-phosphate + UTP + H(+) = UDP-alpha-D-glucose + diphosphate [RHEA:19889]
